Organism: Tepidanaerobacter syntrophicus. Proteins placed by automatic annotation (unreviewed entries).

Sub-pathway: (S)-dihydroorotate from bicarbonate
Step 1 of 3: carbamoyl-phosphate synthase (glutamine-hydrolyzing) (EC 6.3.5.5); carbamoyl-phosphate synthase (ammonia) (EC 6.3.4.16). Genes: carB (TSYNT_8250, A0A0U9HPC1)
  hydrogencarbonate + L-glutamine + 2 ATP + H2O = carbamoyl phosphate + L-glutamate + 2 ADP + phosphate + 2 H(+) [RHEA:18633]
  hydrogencarbonate + NH4(+) + 2 ATP = carbamoyl phosphate + 2 ADP + phosphate + 2 H(+) [RHEA:18029]
Step 2 of 3: aspartate carbamoyltransferase (EC 2.1.3.2). Genes: pyrB (TSYNT_8252, A0A0U9HMY3)
  carbamoyl phosphate + L-aspartate = N-carbamoyl-L-aspartate + phosphate + H(+) [RHEA:20013]
Step 3 of 3: dihydroorotase (EC 3.5.2.3). Genes: pyrC (TSYNT_8251, A0A0U9HFU6)
  (S)-dihydroorotate + H2O = N-carbamoyl-L-aspartate + H(+) [RHEA:24296]

Sub-pathway: orotate from (S)-dihydroorotate (NAD(+) route)
Step 1 of 1: dihydroorotate dehydrogenase (NAD(+)) (EC 1.3.1.14). Genes: pyrD (TSYNT_8248, A0A0U9HNQ1)
  (S)-dihydroorotate + NAD(+) = orotate + NADH + H(+) [RHEA:13513]
  (S)-dihydroorotate + A = orotate + AH2 [RHEA:18073]

Sub-pathway: UMP from orotate
Step 1 of 2: orotate phosphoribosyltransferase (EC 2.4.2.10). Genes: pyrE (TSYNT_8246, A0A0U9HG92)
  orotidine 5'-phosphate + diphosphate = orotate + 5-phospho-alpha-D-ribose 1-diphosphate [RHEA:10380]
Step 2 of 2: orotidine-5'-phosphate decarboxylase (EC 4.1.1.23). Genes: pyrF (TSYNT_8247, A0A0U9HG16)
  orotidine 5'-phosphate + H(+) = UMP + CO2 [RHEA:11596]

Not placed at a step:
Other members. Genes: pyrK (TSYNT_8249, A0A0U9HFV1)

Pathway: UMP biosynthesis via de novo pathway (pyrimidine metabolism) in Tepidanaerobacter syntrophicus.
